293424.6 (emmamglass/bacterialvaginosis_interactions): Phenylalanine metabolism
Organism: uncultured Gardnerella sp.
5 reactions and 7 genes.
The model file names no subsystems; reactions are grouped by the subsystem or pathway that their identifiers have in BiGG, VMH, KEGG or MetaCyc, so a group may be only a fragment of its pathway.
The model names genes by KEGG entries, such as gva:HMPREF0424_1220. These are probably homologs, not this organism's own genes.

reaction | equation | compartment | EC | gene rule | PMID
Phenylalanine Transaminase | Phenylpyruvate + L-Glutamate ⇌ L-Phenylalanine + 2-Oxoglutarate | cytosol | 2.6.1.1, 2.6.1.5, 2.6.1.57 | gva:HMPREF0424_1220 | -
Phenylpyruvate keto-enol-isomerase | Phenylpyruvate ⇌ enol-Phenylpyruvate | cytosol | 5.3.2.1 | sye:Syncc9902_1470 | -
2-phenylacetamide amidohydrolase | 2-Phenylacetamide + H2O + H+ ⇌ NH3 + PACT | cytosol | 3.5.1.4 | vei:Veis_0353 or lagg:B0E33_10030 | -
Phenylacetate-Coa Ligase | PACT + ATP + CoA → Phenylacetyl-CoA + PPi + AMP + 2 H+ | cytosol | 6.2.1.30 | dwd:DSCW_47150 or dov:DSCO28_35770 | -
Acetaldehyde Dehydrogenase (Acetylating) | NAD + CoA + Acetaldehyde ⇌ NADH + Acetyl-CoA + H+ | cytosol | 1.2.1.10 | gvh:HMPREF9231_0240 | -